Organism: Erigeron canadensis
Source: MapMan bin assignment (PLAZA 5.0)

Genes assigned to this bin (2):
- ECA233G2003
- ECA247G1935

MapMan bin: Protein homeostasis > protein quality control > ER Quality Control (ERQC) machinery > calnexin/calreticulin chaperone system > alpha-1,2 exomannosidase (MNL)
Identifier: 19.1.1.1.4
Parent bin: Protein homeostasis > protein quality control > ER Quality Control (ERQC) machinery > calnexin/calreticulin chaperone system
